MapMan bin: Protein biosynthesis > ribosome biogenesis > small ribosomal subunit (SSU) > SSU proteome > component RPS3a
Species: Carpinus fangiana
Database: MapMan bin assignment (PLAZA 5.0)
Identifier: 17.1.3.1.4
Parent bin: Protein biosynthesis > ribosome biogenesis > small ribosomal subunit (SSU) > SSU proteome

Genes assigned to this bin (1):
- Cfa024485
